One subsystem of Gut microbiome atlas model msp_0631, a genome-scale metabolic model of unclassified Clostridiales 5 (metagenomic species pangenome msp_0631): 11 reactions.
The model file names no subsystems; reactions are grouped by the subsystem or pathway that their identifiers have in BiGG, VMH, KEGG or MetaCyc, so a group may be only a fragment of its pathway.

- 2-Oxoglutarate + L-Tyrosine ⇌ L-Glutamate + p-hydroxyphenylpyruvate in the cytosol. L-Tyrosine:2-oxoglutarate aminotransferase (EC 2.6.1.1, 2.6.1.1, 2.6.1.9, 2.6.1.5, 2.6.1.57, 2.6.1.9), no gene assigned.
- H+ + 3-Octaprenyl-4-hydroxybenzoate → CO2 + 2-Octaprenylphenol in the cytosol. Octaprenyl-hydroxybenzoate decarboxylase (EC 4.1.1.-), no gene assigned.
- S-Adenosyl-L-methionine + 2-Octaprenyl-6-hydroxyphenol → S-Adenosyl-homocysteine + H+ + 2-Octaprenyl-6-methoxyphenol in the cytosol. 2-octaprenyl-6-hydroxyphenol methylase (EC 2.1.1.64), no gene assigned.
- S-Adenosyl-L-methionine + 2-Octaprenyl-3-methyl-5-hydroxy-6-methoxy-1,4-benzoquinone ⇌ S-Adenosyl-homocysteine + Ubiquinone-8 in the cytosol. 3-demethylubiquinone-9 3-o-methyltransferase (EC 2.1.1.64), no gene assigned.
- S-Adenosyl-L-methionine + 3-Polyprenylcatechol ⇌ S-Adenosyl-homocysteine + 2-Polyprenyl-6-methoxyphenol in the cytosol. S-adenosyl-L-methionine:3-polyprenylcatechol 1-O-methyltransferase (EC 2.1.1.-), no gene assigned.
- S-Adenosyl-L-methionine + 2-Octaprenyl-6-methoxy-1,4-benzoquinone → S-Adenosyl-homocysteine + H+ + 2-Octaprenyl-3-methyl-6-methoxy-1,4-benzoquinone in the cytosol. rxn03397 (EC 2.1.1.-), no gene assigned.
- S-Adenosyl-L-methionine + Demethylphylloquinone → S-Adenosyl-homocysteine + H+ + Vitamin K1 in the cytosol. rxn04674 (EC 2.1.1.-), no gene assigned.
- S-Adenosyl-L-methionine + gamma-Tocopherol → S-Adenosyl-homocysteine + H+ + Vitamin E in the cytosol. S-adenosyl-L-methionine:gamma-tocopherol 5-O-methyltransferase (EC 2.1.1.95), no gene assigned.
- S-Adenosyl-L-methionine + H+ + 2dmmq7 → S-Adenosyl-homocysteine + mql7 in the cytosol. s-adenosylmethione:2-demethylmenaquinol methyltransferase (EC 2.1.1.-), no gene assigned.
- S-Adenosyl-L-methionine + delta-Tocopherol → S-Adenosyl-homocysteine + H+ + beta-Tocopherol in the cytosol. rxn07335 (EC 2.1.1.95), no gene assigned.
- CO2 + 2-Polyprenylphenol ⇌ H+ + 4-Hydroxy-3-polyprenylbenzoate in the cytosol. rxn11642 (EC 4.1.1.-), no gene assigned.

Subsystem: Ubiquinone and other terpenoid-quinone biosynthesis